MapMan bin: Protein modification > cysteine disulfide formation > endoplasmic reticulum > thiol-disulfide oxidoreductase (ERO)
Species: Petunia axillaris
Database: MapMan bin assignment (PLAZA 5.0)
Identifier: 18.12.1.1
Parent bin: Protein modification > cysteine disulfide formation > endoplasmic reticulum

Genes assigned to this bin (2):
- Peaxi162Scf00045g02438
- Peaxi162Scf00111g00628
